Isoleucine, leucine, valine biosynthesis in Salegentibacter mishustinae F1

Genome GCF_020310005.1 (Bacteroidota); 10 of 11 orthologous groups present.

- IlvA, Threonine deaminase (COG1171; EC 4.3.1.19): LDL76_RS08270 (WP_225574029.1, 312 aa), LDL76_RS16460 (WP_225572624.1, 424 aa)
  L-threonine = 2-oxobutanoate + NH4(+)
- IlvB, Acetolactate synthase large subunit (COG0028; EC 2.2.1.6): LDL76_RS16475 (WP_225572626.1, 577 aa)
  2 pyruvate + H(+) = (2S)-2-acetolactate + CO2
- IlvH, Acetolactate synthase small subunit (COG0440; EC 2.2.1.6): LDL76_RS16470 (WP_057481559.1, 176 aa)
  2 pyruvate + H(+) = (2S)-2-acetolactate + CO2
- IlvC, Ketol-acid reductoisomerase (COG0059; EC 1.1.1.86): LDL76_RS16465 (WP_225572625.1, 491 aa)
  (1) (2R)-2,3-dihydroxy-3-methylbutanoate + NADP(+) = (2S)-2-acetolactate + NADPH + H(+). (2) (2R,3R)-2,3-dihydroxy-3-methylpentanoate + NADP(+) = (S)-2-ethyl-2-hydroxy-3-oxobutanoate + NADPH + H(+)
- IlvD, Dihydroxyacid dehydratase (COG0129; EC 4.2.1.9): LDL76_RS16480 (WP_057481557.1, 557 aa)
  (2R)-2,3-dihydroxy-3-methylbutanoate = 3-methyl-2-oxobutanoate + H2O
- LeuA, Isopropylmalate synthase (COG0119; EC 2.3.3.13): LDL76_RS00315 (WP_225572830.1, 287 aa), LDL76_RS16065 (WP_225572549.1, 512 aa), LDL76_RS16395 (WP_225572610.1, 390 aa)
  3-methyl-2-oxobutanoate + acetyl-CoA + H2O = (2S)-2-isopropylmalate + CoA + H(+)
- LeuC, 3-isopropylmalate dehydratase large subunit (COG0065; EC 4.2.1.33): LDL76_RS16400 (WP_225572611.1, 460 aa)
  (2R,3S)-3-isopropylmalate = (2S)-2-isopropylmalate
- LeuD, 3-isopropylmalate dehydratase small subunit (COG0066; EC 4.2.1.33): LDL76_RS16405 (WP_225572612.1, 204 aa)
  (2R,3S)-3-isopropylmalate = (2S)-2-isopropylmalate
- IlvE, Branched-chain amino acid aminotransferase (COG0115; EC 2.6.1.42): LDL76_RS10120 (WP_225571645.1, 355 aa), LDL76_RS11050 (WP_225571791.1, 286 aa), LDL76_RS13630 (WP_225572139.1, 281 aa)
  L-leucine + 2-oxoglutarate = 4-methyl-2-oxopentanoate + L-glutamate
- AspB, Alanine aminotransferase (COG0436; EC 2.6.1.2): LDL76_RS06370 (WP_225573766.1, 384 aa), LDL76_RS08400 (WP_225574048.1, 383 aa), LDL76_RS09105 (WP_225571473.1, 397 aa), LDL76_RS10485 (WP_225571704.1, 396 aa)
  L-alanine + 2-oxoglutarate = pyruvate + L-glutamate
Not found in this genome: TyrB (COG1448)
